Exchange/demand reaction in Jeddahella massiliensis OL 1
Subsystem of AGORA2 Jeddahella massiliensis OL 1, a genome-scale metabolic model of Jeddahella massiliensis OL 1, version 2.01. It holds 106 reactions and 104 genes.
Reactions are grouped by the subsystem they have in other AGORA2 strains.

reaction | equation | compartment | EC | gene rule | PMID
DM_atp_c_: Demand for ATP, Cytosolic | ATP + H2O → ADP + H+ + phosphate | cytoplasm | - | - | -
dreplication: DNA replication | → DNA replication | cytoplasm | - | unknown gene and Jeddahella_massiliensis_OL_1.RAST.CDS.1000 and Jeddahella_massiliensis_OL_1.RAST.CDS.1616 and (Jeddahella_massiliensis_OL_1.RAST.CDS.1715 or Jeddahella_massiliensis_OL_1.RAST.CDS.33 or Jeddahella_massiliensis_OL_1.RAST.CDS.982) and Jeddahella_massiliensis_OL_1.RAST.CDS.1965 and Jeddahella_massiliensis_OL_1.RAST.CDS.1911 and Jeddahella_massiliensis_OL_1.RAST.CDS.1064 and Jeddahella_massiliensis_OL_1.RAST.CDS.2071 and Jeddahella_massiliensis_OL_1.RAST.CDS.1847 and Jeddahella_massiliensis_OL_1.RAST.CDS.995 and Jeddahella_massiliensis_OL_1.RAST.CDS.2070 and unknown gene and Jeddahella_massiliensis_OL_1.RAST.CDS.114 and Jeddahella_massiliensis_OL_1.RAST.CDS.1817 and unknown genes and Jeddahella_massiliensis_OL_1.RAST.CDS.996 and Jeddahella_massiliensis_OL_1.RAST.CDS.496 and Jeddahella_massiliensis_OL_1.RAST.CDS.399 and unknown gene and Jeddahella_massiliensis_OL_1.RAST.CDS.999 and Jeddahella_massiliensis_OL_1.RAST.CDS.1564 and unknown gene | -
pbiosynthesis: Protein biosynthesis | → Protein biosynthesis | cytoplasm | - | Jeddahella_massiliensis_OL_1.RAST.CDS.1801 and Jeddahella_massiliensis_OL_1.RAST.CDS.1479 and Jeddahella_massiliensis_OL_1.RAST.CDS.1843 and Jeddahella_massiliensis_OL_1.RAST.CDS.1476 and Jeddahella_massiliensis_OL_1.RAST.CDS.1482 and Jeddahella_massiliensis_OL_1.RAST.CDS.1473 and Jeddahella_massiliensis_OL_1.RAST.CDS.1003 and Jeddahella_massiliensis_OL_1.RAST.CDS.1470 and Jeddahella_massiliensis_OL_1.RAST.CDS.2219 and Jeddahella_massiliensis_OL_1.RAST.CDS.1855 and Jeddahella_massiliensis_OL_1.RAST.CDS.1449 and Jeddahella_massiliensis_OL_1.RAST.CDS.334 and Jeddahella_massiliensis_OL_1.RAST.CDS.638 and Jeddahella_massiliensis_OL_1.RAST.CDS.893 and Jeddahella_massiliensis_OL_1.RAST.CDS.2100 and Jeddahella_massiliensis_OL_1.RAST.CDS.2088 and Jeddahella_massiliensis_OL_1.RAST.CDS.186 and Jeddahella_massiliensis_OL_1.RAST.CDS.1466 and Jeddahella_massiliensis_OL_1.RAST.CDS.1596 and unknown gene and Jeddahella_massiliensis_OL_1.RAST.CDS.1462 and Jeddahella_massiliensis_OL_1.RAST.CDS.2123 and Jeddahella_massiliensis_OL_1.RAST.CDS.1448 and Jeddahella_massiliensis_OL_1.RAST.CDS.1459 and Jeddahella_massiliensis_OL_1.RAST.CDS.1499 and Jeddahella_massiliensis_OL_1.RAST.CDS.979 and Jeddahella_massiliensis_OL_1.RAST.CDS.1472 and Jeddahella_massiliensis_OL_1.RAST.CDS.1451 and Jeddahella_massiliensis_OL_1.RAST.CDS.814 and Jeddahella_massiliensis_OL_1.RAST.CDS.1621 and Jeddahella_massiliensis_OL_1.RAST.CDS.543 and Jeddahella_massiliensis_OL_1.RAST.CDS.981 and Jeddahella_massiliensis_OL_1.RAST.CDS.1966 and Jeddahella_massiliensis_OL_1.RAST.CDS.1461 and Jeddahella_massiliensis_OL_1.RAST.CDS.1481 and Jeddahella_massiliensis_OL_1.RAST.CDS.983 and Jeddahella_massiliensis_OL_1.RAST.CDS.1471 and Jeddahella_massiliensis_OL_1.RAST.CDS.1463 and Jeddahella_massiliensis_OL_1.RAST.CDS.335 and Jeddahella_massiliensis_OL_1.RAST.CDS.1495 and Jeddahella_massiliensis_OL_1.RAST.CDS.1446 and Jeddahella_massiliensis_OL_1.RAST.CDS.2150 and Jeddahella_massiliensis_OL_1.RAST.CDS.1489 and Jeddahella_massiliensis_OL_1.RAST.CDS.2106 and Jeddahella_massiliensis_OL_1.RAST.CDS.1469 and Jeddahella_massiliensis_OL_1.RAST.CDS.1467 and Jeddahella_massiliensis_OL_1.RAST.CDS.1491 and Jeddahella_massiliensis_OL_1.RAST.CDS.1458 and Jeddahella_massiliensis_OL_1.RAST.CDS.908 and Jeddahella_massiliensis_OL_1.RAST.CDS.1468 and Jeddahella_massiliensis_OL_1.RAST.CDS.1983 and Jeddahella_massiliensis_OL_1.RAST.CDS.2101 and Jeddahella_massiliensis_OL_1.RAST.CDS.1456 and Jeddahella_massiliensis_OL_1.RAST.CDS.1827 and Jeddahella_massiliensis_OL_1.RAST.CDS.250 and Jeddahella_massiliensis_OL_1.RAST.CDS.1505 and Jeddahella_massiliensis_OL_1.RAST.CDS.1475 and unknown gene and Jeddahella_massiliensis_OL_1.RAST.CDS.407 and Jeddahella_massiliensis_OL_1.RAST.CDS.2124 and Jeddahella_massiliensis_OL_1.RAST.CDS.1474 and Jeddahella_massiliensis_OL_1.RAST.CDS.1490 and Jeddahella_massiliensis_OL_1.RAST.CDS.1767 and Jeddahella_massiliensis_OL_1.RAST.CDS.1457 and Jeddahella_massiliensis_OL_1.RAST.CDS.813 and Jeddahella_massiliensis_OL_1.RAST.CDS.1477 and Jeddahella_massiliensis_OL_1.RAST.CDS.1450 and Jeddahella_massiliensis_OL_1.RAST.CDS.1819 and Jeddahella_massiliensis_OL_1.RAST.CDS.1806 and Jeddahella_massiliensis_OL_1.RAST.CDS.544 and Jeddahella_massiliensis_OL_1.RAST.CDS.336 and Jeddahella_massiliensis_OL_1.RAST.CDS.2095 and Jeddahella_massiliensis_OL_1.RAST.CDS.2190 and Jeddahella_massiliensis_OL_1.RAST.CDS.1132 and (Jeddahella_massiliensis_OL_1.RAST.CDS.1866 or Jeddahella_massiliensis_OL_1.RAST.CDS.1870) and Jeddahella_massiliensis_OL_1.RAST.CDS.1800 and Jeddahella_massiliensis_OL_1.RAST.CDS.1460 | -
rtranscription: RNA transcription | → RNA transcription | cytoplasm | - | unknown genes and Jeddahella_massiliensis_OL_1.RAST.CDS.1447 and Jeddahella_massiliensis_OL_1.RAST.CDS.188 and Jeddahella_massiliensis_OL_1.RAST.CDS.1905 and Jeddahella_massiliensis_OL_1.RAST.CDS.1488 and Jeddahella_massiliensis_OL_1.RAST.CDS.1912 and Jeddahella_massiliensis_OL_1.RAST.CDS.1846 and unknown gene and Jeddahella_massiliensis_OL_1.RAST.CDS.2103 and Jeddahella_massiliensis_OL_1.RAST.CDS.1004 and Jeddahella_massiliensis_OL_1.RAST.CDS.1487 | -
Boundary reactions, cytoplasm, leaves the system: 5-deoxyribose.
Boundary reactions, cytoplasm, both ways: 4,5-dihydroxy-2,3-pentanedione; Produced biomass; Peptidoglycan polymer (n-1 subunits).
Boundary reactions, extracellular, both ways: meso-2,6-Diaminoheptanedioate; Acetate; Acetaldehyde; N-acetyl-D-glucosamine; L-alanine; L-alanyl-L-aspartate; L-alanyl-L-glutamine; L-alanyl-L-glutamate; L-alanylglycine; L-alanyl-L-histidine; L-alanyl-L-leucine; L-alanyl-L-threonine; L-arabinose; Arbutin; L-asparagine; benzoate; Benzamide; calcium(2+); Cadmium; cellobiose; L-cysteinylglycine; Chloride; Carbon dioxide; Co2+; Cu2+; 2-deoxy-D-ribose; Ethanol; Fe2+; Fe3+; Folate; Formate; D-Fructose; D-Galactose; galactitol; D-Glucosamine; D-glucose; L-glutamine; L-glutamate; Glycyl-L-asparagine; Glycyl-L-aspartate; Glycerol; Gly-Cys; Glycyl-L-glutamine; Glycyl-L-glutamate; Glycylleucine; Glycyl-L-methionine; Glycylphenylalanine; Glycylproline; Glycyl-L-tyrosine; proton; Water; Hg2+; Hypoxanthine; L-isoleucine; potassium; D-lactate; lanosterol; L-leucine; Maltose; D-Mannose; D-Methionine; L-methionine; L-methionyl-L-alanine; L-methionine-R-sulfoxide; L-Methionine Sulfoxide; magnesium; Mn2+; D-Mannitol; Menaquinone 7; Sodium; Ammonium; Nitrate; O2; octadecanoate (n-C18:0); Lead; Protoheme; hydrogenphosphate; (R)-Pantothenate; Diphosphate; Putrescine; D-ribose; Riboflavin; Salicin; D-glucitol; Siroheme; sulfate; Spermidine; Succinate; Sucrose; Taurine; Thiamin; Trehalose; L-tryptophan; uracil; L-valine; Xanthine; aldehydo-D-xylose; Zinc.